Organism: Avibacterium paragallinarum FARPER-174, genome GCF_003864155.1 (Gammaproteobacteria); 12 of 21 orthologous groups of one pathway present.

- SUI1, Translation initiation factor 1 (eIF-1/SUI1) (COG0023): EIA51_RS08360 (WP_035687047.1, 109 aa)
- TufA, Translation elongation factor EF-Tu, a GTPase (COG0050): EIA51_RS00900 (WP_035689535.1, 394 aa)
- Pth, Peptidyl-tRNA hydrolase (COG0193; EC 3.1.1.29): EIA51_RS08235 (WP_035688373.1, 194 aa)
  an N-acyl-L-alpha-aminoacyl-tRNA + H2O = an N-acyl-L-amino acid + a tRNA + H(+)
- PrfA, Protein chain release factor RF1 (COG0216): EIA51_RS06000 (WP_035684725.1, 360 aa)
- Efp, Translation elongation factor P (EF-P)/translation initiation factor 5A (eIF-5A) (COG0231): EIA51_RS03550 (WP_035687537.1, 188 aa)
- Tsf, Translation elongation factor EF-Ts (COG0264): EIA51_RS08440 (WP_017807013.1, 281 aa)
- InfC, Translation initiation factor IF-3 (COG0290): EIA51_RS08175 (WP_081637549.1, 180 aa)
- FusA, Translation elongation factor EF-G, a GTPase (COG0480): EIA51_RS10875 (WP_035686355.1, 700 aa)
- InfB, Translation initiation factor IF-2, a GTPase (COG0532): EIA51_RS06800 (WP_035685692.1, 839 aa)
- PrfB, Protein chain release factor PrfB (COG1186): EIA51_RS04345 (WP_124994813.1, 365 aa)
- SelB, Selenocysteine-specific translation elongation factor SelB (COG3276): EIA51_RS11135 (WP_035686447.1, 619 aa)
- PrfC, Peptide chain release factor RF-3 (COG4108): EIA51_RS08435 (WP_035686939.1, 529 aa)
Not found in this genome: InfA (COG0361), SUI2 (COG1093), GCD2 (COG1184), eRF1 (COG1503), GCD7 (COG1601), TIF6 (COG1976), EFB1 (COG2092), TEF1 (COG5256), GCD11 (COG5257)

Pathway or system: Translation factors.
